Organism: Bombus impatiens. Proteins placed by automatic annotation (unreviewed entries).

Sub-pathway: CDP-diacylglycerol from sn-glycerol 3-phosphate
Step 3 of 3: phosphatidate cytidylyltransferase (EC 2.7.7.41). Genes: LOC100742746 (A0A6P3URR7), LOC100743879 (A0A6P6FI51)
  a 1,2-diacyl-sn-glycero-3-phosphate + CTP + H(+) = a CDP-1,2-diacyl-sn-glycerol + diphosphate [RHEA:16229]

Pathway: CDP-diacylglycerol biosynthesis (phospholipid metabolism) in Bombus impatiens.
